Entner-Doudoroff pathway in Methylorubrum salsuginis

Class: Carbohydrate metabolism. Proteins placed by automatic annotation (unreviewed entries).

Member: phosphogluconate dehydratase (EC 4.2.1.12). Genes: edd (SAMN04488125_10285, A0A1I3ZTC0)
  6-phospho-D-gluconate = 2-dehydro-3-deoxy-6-phospho-D-gluconate + H2O [RHEA:17277]
